# Mycolic acid biosynthesis - Cupriavidus campinensis
KEGG pathway ccam00074
Organism: Cupriavidus campinensis (Prokaryotes > Bacteria > Betaproteobacteria > Cupriavidus)
Projected from a reference pathway through KEGG orthologs, so not all of it need apply to this organism.
Class: Metabolism > Lipid metabolism

[Reactions]
Malonyl-CoA + Acyl-carrier protein => Malonyl-[acyl-carrier protein]. Malonyl-CoA + Acyl-carrier protein <=> CoA + Malonyl-[acyl-carrier protein] (R01626, EC 2.3.1.39). Catalysed by [acyl-carrier-protein] S-malonyltransferase: fabD (M5D45_11315), fabD (M5D45_15870).
Apo-[acyl-carrier protein] => Acyl-carrier protein. CoA + Apo-[acyl-carrier protein] <=> Adenosine 3',5'-bisphosphate + Acyl-carrier protein (R01625, EC 2.7.8.7). Catalysed by holo-[acyl-carrier protein] synthase: acpS (M5D45_11240).

[Other genes on the map]
acpP (M5D45_11305): acyl carrier protein [K02078]
M5D45_15780: acyl carrier protein [K02078]
M5D45_22325: phosphopantetheine-binding protein [K02078]
M5D45_22330: acyl carrier protein [K02078]
